A KEGG organism pathway
Organism: Sulfuracidifex metallicus (Prokaryotes > Archaea > Thermoproteota > Sulfuracidifex)
Projected from a reference pathway through KEGG orthologs, so not all of it need apply to this organism.

Reaction sequence 1:
1. Glycerone phosphate <=> D-Glyceraldehyde 3-phosphate. D-Glyceraldehyde 3-phosphate <=> Glycerone phosphate (R01015, EC 5.3.1.1). Catalysed by triosephosphate isomerase (TIM): tpiA (RQ359_001490).
2. D-Glyceraldehyde 3-phosphate <=> 3-Phospho-D-glyceroyl phosphate. D-Glyceraldehyde 3-phosphate + Orthophosphate + NAD+ <=> 3-Phospho-D-glyceroyl phosphate + NADH + H+ (R01061, EC 1.2.1.59). Catalysed by glyceraldehyde-3-phosphate dehydrogenase (NAD(P)+) (phosphorylating): RQ359_000846. Alternatively: D-Glyceraldehyde 3-phosphate + Orthophosphate + NADP+ <=> 3-Phospho-D-glyceroyl phosphate + NADPH + H+ (R01063, EC 1.2.1.59). Catalysed by glyceraldehyde-3-phosphate dehydrogenase (NAD(P)+) (phosphorylating): RQ359_000846.
3. 3-Phospho-D-glyceroyl phosphate <=> 3-Phospho-D-glycerate. ATP + 3-Phospho-D-glycerate <=> ADP + 3-Phospho-D-glyceroyl phosphate (R01512, EC 2.7.2.3). Catalysed by phosphoglycerate kinase: RQ359_000847.
4. 3-Phospho-D-glycerate <=> 2-Phospho-D-glycerate. 2-Phospho-D-glycerate <=> 3-Phospho-D-glycerate (R01518, EC 5.4.2.11, 5.4.2.12). Catalysed by 2,3-bisphosphoglycerate-dependent phosphoglycerate mutase: RQ359_001649; 2,3-bisphosphoglycerate-independent phosphoglycerate mutase: RQ359_000424.
5. 2-Phospho-D-glycerate <=> Phosphoenolpyruvate. 2-Phospho-D-glycerate <=> Phosphoenolpyruvate + H2O (R00658, EC 4.2.1.11). Catalysed by enolase 1/2/3: eno (RQ359_000818).
6. Phosphoenolpyruvate => Pyruvate. ATP + Pyruvate <=> ADP + Phosphoenolpyruvate (R00200, EC 2.7.1.40). Catalysed by pyruvate kinase: pyk (RQ359_000496).

Reaction sequence 2 (genes listed for only part of it):
1. Oxaloacetate => Phosphoenolpyruvate. Reaction R00431 or R00726 or R00341. No gene is listed for this step.
2. Phosphoenolpyruvate <=> 2-Phospho-D-glycerate. Reaction R00658 (eno), as in step 5 of reaction sequence 1.
3. 2-Phospho-D-glycerate <=> 3-Phospho-D-glycerate. Reaction R01518 (RQ359_001649, RQ359_000424), as in step 4 of reaction sequence 1.
4. 3-Phospho-D-glycerate <=> 3-Phospho-D-glyceroyl phosphate. Reaction R01512 (RQ359_000847), as in step 3 of reaction sequence 1.
5. 3-Phospho-D-glyceroyl phosphate <=> D-Glyceraldehyde 3-phosphate. Reaction R01061 (RQ359_000846), as in step 2 of reaction sequence 1. Alternatively: Reaction R01063 (RQ359_000846), as in step 2 of reaction sequence 1.
6. D-Glyceraldehyde 3-phosphate <=> Glycerone phosphate. Reaction R01015 (tpiA), as in step 1 of reaction sequence 1.
7. Glycerone phosphate + D-Glyceraldehyde 3-phosphate <=> D-Fructose 1,6-bisphosphate. D-Fructose 1,6-bisphosphate <=> Glycerone phosphate + D-Glyceraldehyde 3-phosphate (R01068, EC 4.1.2.13). Catalysed by fructose 1,6-bisphosphate aldolase/phosphatase: fbp (RQ359_000061); fructose-bisphosphate aldolase, class I: RQ359_002154.
8. D-Fructose 1,6-bisphosphate => D-Fructose 6-phosphate. D-Fructose 1,6-bisphosphate + H2O <=> D-Fructose 6-phosphate + Orthophosphate (R00762, EC 3.1.3.11). Catalysed by fructose 1,6-bisphosphate aldolase/phosphatase: fbp.

Further reactions:
Pyruvate <=> Acetyl-CoA. 2 Reduced ferredoxin + Acetyl-CoA + CO2 + 2 H+ <=> 2 Oxidized ferredoxin + Pyruvate + CoA (R01196, EC 1.2.7.1, 1.2.7.11). Catalysed by pyruvate ferredoxin oxidoreductase beta subunit: RQ359_000909; pyruvate ferredoxin oxidoreductase delta subunit: RQ359_000911; pyruvate ferredoxin oxidoreductase gamma subunit: RQ359_000912; 2-oxoglutarate/2-oxoacid ferredoxin oxidoreductase subunit alpha: RQ359_002214; 2-oxoglutarate/2-oxoacid ferredoxin oxidoreductase subunit beta: RQ359_002215.
Enzyme N6-(dihydrolipoyl)lysine <=> Enzyme N6-(lipoyl)lysine. Enzyme N6-(dihydrolipoyl)lysine + NAD+ <=> Enzyme N6-(lipoyl)lysine + NADH + H+ (R07618, EC 1.8.1.4). Catalysed by dihydrolipoyl dehydrogenase: RQ359_000569, RQ359_001045, RQ359_001575, RQ359_002127.
alpha-D-Glucose <=> beta-D-Glucose (R01602, EC 5.1.3.3). Catalysed by aldose 1-epimerase: RQ359_001492.
D-Glyceraldehyde 3-phosphate => 3-Phospho-D-glycerate. D-Glyceraldehyde 3-phosphate + NADP+ + H2O <=> 3-Phospho-D-glycerate + NADPH + H+ (R01058, EC 1.2.1.90). Catalysed by glyceraldehyde-3-phosphate dehydrogenase [NAD(P)+]: gapN (RQ359_002109).
D-Glyceraldehyde 3-phosphate => 3-Phospho-D-glycerate. D-Glyceraldehyde 3-phosphate + NAD+ + H2O <=> 3-Phospho-D-glycerate + NADH + H+ (R10860, EC 1.2.1.90). Catalysed by glyceraldehyde-3-phosphate dehydrogenase [NAD(P)+]: gapN.
Pyruvate <=> Phosphoenolpyruvate. ATP + Pyruvate + H2O <=> AMP + Phosphoenolpyruvate + Orthophosphate (R00199, EC 2.7.9.2). Catalysed by pyruvate, water dikinase: ppsA (RQ359_000792).
Acetyl-CoA => Acetate. ATP + Acetate + CoA <=> ADP + Acetyl-CoA + Orthophosphate (R00229, EC 6.2.1.13). Catalysed by acetate---CoA ligase (ADP-forming): RQ359_000286.
Acetate => Acetyl-CoA. ATP + Acetate + CoA <=> AMP + Diphosphate + Acetyl-CoA (R00235, EC 6.2.1.1). Catalysed by acetyl-CoA synthetase: acs (RQ359_002194).

Name of this pathway: Glycolysis / Gluconeogenesis - Sulfuracidifex metallicus
KEGG pathway smet00010
Class: Metabolism > Carbohydrate metabolism

Modules complete in this genome:
Glycolysis, core module involving three-carbon compounds (M00002)
